Secondary metabolism > terpenoids > mevalonate pathway > phosphomevalonate kinase
Carica papaya, MapMan bin assignment (PLAZA 5.0)

Identifier: 9.1.1.5
Parent bin: Secondary metabolism > terpenoids > mevalonate pathway

Genes assigned to this bin (1):
- Cpa.g.sc16.4
